Mismatch repair - Streptomyces finlayi
KEGG pathway sfiy03430
Organism: Streptomyces finlayi (Prokaryotes > Bacteria > Actinomycetota > Streptomyces)
Projected from a reference pathway through KEGG orthologs, so not all of it need apply to this organism.
Class: Genetic Information Processing > Replication and repair

[Genes]
F0344_11100: AAA family ATPase [K03657; EC 5.6.2.4]
F0344_11125: AAA family ATPase [K03657; EC 5.6.2.4]
pcrA (F0344_13435): DNA helicase PcrA [K03657; EC 5.6.2.4]
F0344_11775: exodeoxyribonuclease VII large subunit [K03601; EC 3.1.11.6]
F0344_11780: exodeoxyribonuclease VII small subunit [K03602; EC 3.1.11.6]
ssb (F0344_17670): single-stranded DNA-binding protein [K03111]
F0344_24565: single-stranded DNA-binding protein [K03111]
dnaE (F0344_28060): DNA polymerase III subunit alpha [K02337; EC 2.7.7.7]
F0344_17810: DNA polymerase III subunit beta [K02338; EC 2.7.7.7]
F0344_19020: DNA polymerase III subunit beta [K02338; EC 2.7.7.7]
F0344_16435: DNA polymerase III subunit gamma and tau [K02343; EC 2.7.7.7]
holA (F0344_25200): DNA polymerase III subunit delta [K02340; EC 2.7.7.7]
F0344_19580: DNA polymerase III subunit delta' [K02341; EC 2.7.7.7]
F0344_05130: 3'-5' exonuclease [K02342; EC 2.7.7.7]
F0344_29210: DEDDh family exonuclease [K02342; EC 2.7.7.7]
F0344_30905: 3'-5' exonuclease [K02342; EC 2.7.7.7]
ligA (F0344_09330): NAD-dependent DNA ligase LigA [K01972; EC 6.5.1.2]
